MapMan bin: DNA damage response > base excision repair (BER) > methyladenine-DNA glycosylase (MAG)
Species: Marchantia polymorpha
Database: MapMan bin assignment (PLAZA 5.0)
Identifier: 14.5.3
Parent bin: DNA damage response > base excision repair (BER)

Genes assigned to this bin (1):
- Mapoly0003s0280
